One subsystem of 1445614.3 (emmamglass/ProbioticsAndWomensHealth), a genome-scale metabolic model of Actinotignum sanguinis: 4 reactions and 2 genes.
The model file names no subsystems; reactions are grouped by the subsystem or pathway that their identifiers have in BiGG, VMH, KEGG or MetaCyc, so a group may be only a fragment of its pathway.
The model names genes by KEGG entries, such as mmae:MMARE11_27450. These are probably homologs, not this organism's own genes.

- (+)-Limonene + NADPH + O2 + H+ → Limonene oxide + H2O + NADP in the cytosol. limonene,NADPH:oxygen oxidoreductase (EC 1.14.13.107), encoded by mmae:MMARE11_27450 or sphb:EP837_02941.
- Limonene + NADH + O2 + H+ → (4S)-Limonene-1,2-epoxide + H2O + NAD in the cytosol. (S)-limonene,NADH:oxygen oxidoreductase (EC 1.14.13.107), encoded by mmae:MMARE11_27450 or sphb:EP837_02941.
- NADH + O2 + H+ + (+)-Limonene → H2O + NAD + Limonene oxide in the cytosol. Limonene 1,2-Monooxygenase (EC 1.14.13.107), encoded by mmae:MMARE11_27450 or sphb:EP837_02941.
- NADPH + O2 + H+ + Limonene → H2O + NADP + (4S)-Limonene-1,2-epoxide in the cytosol. (S)-limonene,NADPH:oxygen oxidoreductase (EC 1.14.13.107), encoded by mmae:MMARE11_27450 or sphb:EP837_02941.

Subsystem: Limonene and pinene degradation